L-tryptophan biosynthesis in Pedobacter lusitanus

Class: Amino-acid biosynthesis. Proteins placed by automatic annotation (unreviewed entries).

Sub-pathway: L-tryptophan from chorismate
Step 2 of 5: anthranilate phosphoribosyltransferase (EC 2.4.2.18). Genes: trpD (TH53_19275, A0A0D0FT63)
  N-(5-phospho-beta-D-ribosyl)anthranilate + diphosphate = 5-phospho-alpha-D-ribose 1-diphosphate + anthranilate [RHEA:11768]
Step 3 of 5: phosphoribosylanthranilate isomerase (EC 5.3.1.24). Genes: trpF (TH53_19270, A0A0D0F1Y6)
  N-(5-phospho-beta-D-ribosyl)anthranilate = 1-(2-carboxyphenylamino)-1-deoxy-D-ribulose 5-phosphate [RHEA:21540]
Step 4 of 5: indole-3-glycerol-phosphate synthase (EC 4.1.1.48). Genes: trpC (TH53_16070, A0A0D0GJB5)
  1-(2-carboxyphenylamino)-1-deoxy-D-ribulose 5-phosphate + H(+) = (1S,2R)-1-C-(indol-3-yl)glycerol 3-phosphate + CO2 + H2O [RHEA:23476]
Step 5 of 5: tryptophan synthase (EC 4.2.1.20). Genes: trpB (TH53_19265, A0A0D0GE65)
  (1S,2R)-1-C-(indol-3-yl)glycerol 3-phosphate + L-serine = D-glyceraldehyde 3-phosphate + L-tryptophan + H2O [RHEA:10532]
